Target: Egln2
Organism: Rattus norvegicus (translated from human by orthology)
Evidence: text mining, prediction, high-throughput screens or automatic expansion of pathway diagrams; not curated as such by hand
Identifier: A0A8I5ZS56

Text-mined or predicted regulation:
Transcription factors without a cited paper, each regulates transcription of Egln2: A0A8I6AE94, A6K2T4, Foxp2, Mynn, Six5, Srebf1, Srebf2, Thap1 [ReMap, DoRothEA confidence D]; Irf9 [ARACNe-GTEx, ReMap, DoRothEA confidence C]; Nr3c1 [ENCODE-proximal]